L-glutamate biosynthesis V

Organism: Volvox carteri
Source: VcarteriCyc enzyme list, placed on PMN pathways by enzyme name (computationally predicted pathway/genome database)

Reaction steps:
1. 2 L-glutamate + 2 oxidized ferredoxin [iron-sulfur] cluster <=> 2-oxoglutarate + L-glutamine + 2 reduced ferredoxin [iron-sulfur] cluster + 2 H+ (EC 1.4.7.1; GLUTAMATE-SYNTHASE-FERREDOXIN-RXN)
   enzyme: glutamate dehydrogenase (ferredoxin), encoded by Vocar.0006s0290

Genes (1): Vocar.0006s0290

Identifier: PWY-4341
Pathway class: L-glutamate Biosynthesis
Evidence in the reference record: computational

Summary (from the reference record of this pathway):
Glutamate synthase (glutamine-oxoglutarate aminotransferase, GOGAT) is an important enzyme involved in ammonia (nitrogen) assimilation. Arabidopsis, like many other plants, has both NADH-dependent and Ferredoxin-dependent GOGAT (Fd-GOGAT). The ferredoxin-dependent GOGAT is the predominant form found in Arabidopsis. There are two genes in Arabidopsis encoding Fd-GOGAT. GLU1 is primarily expressed in the leaves and its expression is induced by light and sucrose, whereas GLU2 is preferentially expressed in roots. GLU1 plays a major role in assimilating the large amount of ammonia released from photorespiration and is also involved in primary nitrogen assimilation in leaves. GLU2 may be involved in primary nitrogen assimilation in roots.
